DUMP biosynthesis in Verticillium dahliae VdLs.17

Class: Pyrimidine metabolism. Proteins placed by automatic annotation (unreviewed entries).

Sub-pathway: dUMP from dCTP (dUTP route)
Step 2 of 2: dUTP diphosphatase (EC 3.6.1.23). Genes: VDAG_04312 (G2X1Y8)
  dUTP + H2O = dUMP + diphosphate + H(+) [RHEA:10248]
